# Circadian entrainment - Myotis yumanensis (Yuma myotis)
KEGG pathway myum04713
Organism: Myotis yumanensis (Yuma myotis) (Eukaryotes > Animals > Mammals > Chiroptera)
The steps and any description are KEGG's general ones. This genome's genes are matched to them by orthology.
Class: Organismal Systems > Environmental adaptation

Interactions and regulation (reference wiring, genes placed by orthology):
  ITPR1/ITPR3 is linked to NOS1 and CALM3 group (CALM3, CALML6, CALML5, CALM1, CALM2, 139001798 [CALM], 139006314 [CALM], 139009651 [CALM], 139016088 [CALM], 139016822 [CALM]) via Calcium cation.
  CALM3 group activates CAMK2A group (CAMK2A, CAMK2D, CAMK2B, CAMK2G).
  CAMK2A group activates NOS1 by phosphorylation.
  CAMK2A group indirectly activates MAPK1/MAPK3.
  NOS1 is linked to MAPK1/MAPK3 and RASD1 via Nitric oxide.
  NOS1 binds 138995598 [NOS1AP].
  138995598 [NOS1AP] binds RASD1.
  RASD1 activates GNAI2 group (GNAI2, GNAI3, GNAI1, GNAO1, GNB1, GNB2, GNB5, GNG3, GNG4, GNG7, GNG8, GNG10, GNG12, GNG14, GNG13, GNGT2, 139002173 [GNG5], 139016352 [GNG11], 139016003 [GNGT1]).
  GNAI2 group indirectly activates MAPK1/MAPK3.
  MAPK1/MAPK3 activates RPS6KA5/139009544 [RPS6KA5] by phosphorylation.
  RPS6KA5/139009544 [RPS6KA5] activates CREB1 by phosphorylation.
  CREB1 induces expression of PER1/PER2/PER3 and FOS.
  RYR1/RYR2/RYR3 is linked to NOS1 and CALM3 group via Calcium cation.
  L-Glutamate is linked to GRIA1/GRIA2/GRIA4 and GRIN1 group (GRIN1, GRIN2A, GRIN2B, GRIN2C, GRIN2D) (relation type not given).
  GRIN1 group is linked to NOS1 and CALM3 group via Calcium cation.
  GRIN1 group indirectly activates CACNA1G/CACNA1H/CACNA1I.
  CACNA1G/CACNA1H/CACNA1I is linked to NOS1 and CALM3 group via Calcium cation.
  GRIA1/GRIA2/GRIA4 indirectly activates GRIN1 group.
  GRIN1 group indirectly activates CACNA1C/CACNA1D.
  CACNA1C/CACNA1D is linked to CALM3 group and NOS1 via Calcium cation.
  NOS1 is linked to GUCY1A1 group (GUCY1A1, GUCY1A2, GUCY1B1, 139006237 [GUCY1B]) via Nitric oxide.
  GUCY1A1 group is linked to PRKG1/PRKG2 via 3',5'-Cyclic GMP.
  PRKG1/PRKG2 indirectly activates CREB1.
  ADCYAP1 activates ADCYAP1R1.
  ADCYAP1R1 activates GNAS group (GNAS, GNB1, GNB2, GNB5, GNG3, GNG4, GNG7, GNG8, GNG10, GNG12, GNG14, GNG13, GNGT2, 139013592 [GNAS], 139002173 [GNG5], 139016352 [GNG11], 139016003 [GNGT1]).
  GNAS group activates ADCY1 group (ADCY1, ADCY2, ADCY3, ADCY4, ADCY5, ADCY6, ADCY7, ADCY8, ADCY9).
  ADCY1 group is linked to PRKACB/PRKACA via 3',5'-Cyclic AMP.
  PRKACB/PRKACA activates CREB1 by phosphorylation.
  PRKACB/PRKACA indirectly activates RPS6KA5/139009544 [RPS6KA5].
  ADCYAP1R1 activates GNAS/139013592 [GNAS].
  GNAS/139013592 [GNAS] activates ADCY1 group.
  GNAS/139013592 [GNAS] dissociates from GNB1 group (GNB1, GNB2, GNB5, GNG3, GNG4, GNG7, GNG8, GNG10, GNG12, GNG14, GNG13, GNGT2, 139002173 [GNG5], 139016352 [GNG11], 139016003 [GNGT1]).
  GNB1 group indirectly activates MAPK1/MAPK3.
  RASD1 indirectly inhibits GNB1 group and PRKACB/PRKACA.
  Melatonin is linked to MTNR1B and MTNR1A (relation type not given).
  MTNR1B activates GNAI3 group (GNAI2, GNAI3, GNAI1, GNB1, GNB2, GNB5, GNG3, GNG4, GNG7, GNG8, GNG10, GNG12, GNG14, GNG13, GNGT2, 139002173 [GNG5], 139016352 [GNG11], 139016003 [GNGT1]) and GNB2 group (GNB1, GNB2, GNB5, GNG3, GNG4, GNG7, GNG8, GNG10, GNG12, GNG14, GNG13, GNGT2, 139021168 [GNAQ], 139002173 [GNG5], 139016352 [GNG11], 139016003 [GNGT1]).
  GNAI3 group inhibits ADCY1 group.
  GNB2 group activates PLCB4 group (PLCB4, PLCB1, PLCB2, PLCB3).
  PLCB4 group is linked to PRKCA/PRKCB/PRKCG via Diacylglycerol.
  MTNR1A activates GNAI3 group.
  GNAI3 group activates KCNJ3 group (KCNJ3, KCNJ6, KCNJ9, KCNJ5).

Genes:
  CALM3 (138999455): (RefSeq) calmodulin-3 [K02183]
  CALML6 (139001589): (RefSeq) calmodulin-like protein 6 [K02183]
  139001798: calmodulin-1-like [K02183]
  CALML5 (139006303): (RefSeq) calmodulin-like protein 5 [K02183]
  139006314: calmodulin-like protein 3 [K02183]
  139009651: calmodulin-1 [K02183]
  CALM1 (139010478): (RefSeq) calmodulin-1 [K02183]
  139016088: calmodulin-1-like [K02183]
  139016822: calmodulin-1-like [K02183]
  CALM2 (139019879): (RefSeq) calmodulin-2 [K02183]
  PER2 (139015147): period circadian protein 2 [K02633]
  PRKCA (138993756): (RefSeq) protein kinase C alpha type isoform X1 [K02677; EC 2.7.11.13]
  MTNR1A (139004843): melatonin receptor type 1A [K04285]
  MTNR1B (139018243): melatonin receptor type 1B [K04286]
  PRKACB (139003501): protein kinase A [K04345; EC 2.7.11.11]
  PRKACA (139011016): protein kinase A [K04345; EC 2.7.11.11]
  GNG12 (139003457): guanine nucleotide-binding protein G(I)/G(S)/G(O) subunit gamma-12 [K04347]
  GNG14 (139011058): guanine nucleotide-binding protein G(I)/G(S)/G(O) subunit gamma-12 [K04347]
  MAPK1 (138997965): mitogen-activated protein kinase 1/3 [K04371; EC 2.7.11.24]
  MAPK3 (139009286): mitogen-activated protein kinase 1/3 [K04371; EC 2.7.11.24]
  FOS (139011136): (RefSeq) LOW QUALITY PROTEIN: protein c-Fos [K04379]
  139009544: ribosomal protein S6 kinase alpha-5 [K04445; EC 2.7.11.1]
  RPS6KA5 (139010428): ribosomal protein S6 kinase alpha-5 [K04445; EC 2.7.11.1]
  CAMK2A (139010323): calcium/calmodulin-dependent protein kinase (CaM kinase) II [K04515; EC 2.7.11.17]
  CAMK2D (139011314): calcium/calmodulin-dependent protein kinase (CaM kinase) II [K04515; EC 2.7.11.17]
  CAMK2B (139016612): calcium/calmodulin-dependent protein kinase (CaM kinase) II [K04515; EC 2.7.11.17]
  CAMK2G (139022031): calcium/calmodulin-dependent protein kinase (CaM kinase) II [K04515; EC 2.7.11.17]
  GNAO1 (138997148): guanine nucleotide-binding protein G(o) subunit alpha [K04534]
  GNB1 (139002767): guanine nucleotide-binding protein G(I)/G(S)/G(T) subunit beta-1 [K04536]
  GNB2 (139008914): guanine nucleotide-binding protein G(I)/G(S)/G(T) subunit beta-2 [K04537]
  GNB5 (139015202): guanine nucleotide-binding protein subunit beta-5 [K04539]
  GNG3 (139018654): guanine nucleotide-binding protein G(I)/G(S)/G(O) subunit gamma-3 [K04540]
  GNG4 (138999105): guanine nucleotide-binding protein G(I)/G(S)/G(O) subunit gamma-4 [K04541]
  139002173: guanine nucleotide-binding protein G(I)/G(S)/G(O) subunit gamma-5 [K04542]
  GNG7 (139010808): guanine nucleotide-binding protein G(I)/G(S)/G(O) subunit gamma-7 [K04543]
  GNG8 (138999800): guanine nucleotide-binding protein G(I)/G(S)/G(O) subunit gamma-8 [K04544]
  GNG10 (139020865): guanine nucleotide-binding protein G(I)/G(S)/G(O) subunit gamma-10 [K04545]
  139016352: guanine nucleotide-binding protein G(I)/G(S)/G(O) subunit gamma-11 [K04546]
  GNG13 (139009217): guanine nucleotide-binding protein G(I)/G(S)/G(O) subunit gamma-13 [K04547]
  139016003: guanine nucleotide-binding protein G(T) subunit gamma-T1 [K04548]
  GNGT2 (138994929): guanine nucleotide-binding protein G(I)/G(S)/G(O) subunit gamma-T2 [K04549]
  ADCYAP1R1 (139016467): pituitary adenylate cyclase-activating polypeptide type I receptor [K04587]
  GNAI2 (138992480): guanine nucleotide-binding protein G(i) subunit alpha [K04630]
  GNAI3 (138996044): guanine nucleotide-binding protein G(i) subunit alpha [K04630]
  GNAI1 (139016472): guanine nucleotide-binding protein G(i) subunit alpha [K04630]
  GNAS (139013590): guanine nucleotide-binding protein G(s) subunit alpha [K04632]
  139013592: guanine nucleotide-binding protein G(s) subunit alpha [K04632]
  139021168: guanine nucleotide-binding protein G(q) subunit alpha [K04634]
  CACNA1C (139006798): voltage-dependent calcium channel L type alpha-1C [K04850]
  CACNA1D (138992215): voltage-dependent calcium channel L type alpha-1D [K04851]
  CACNA1G (138994941): voltage-dependent calcium channel T type alpha-1G [K04854]
  CACNA1H (139009214): voltage-dependent calcium channel T type alpha-1H [K04855]
  CACNA1I (139007583): voltage-dependent calcium channel T type alpha-1I [K04856]
  ITPR1 (138992530): inositol 1,4,5-triphosphate receptor type 1 [K04958]
  ITPR3 (139012611): inositol 1,4,5-triphosphate receptor type 3 [K04960]
  RYR1 (138996884): ryanodine receptor 1 [K04961]
  RYR2 (138999228): ryanodine receptor 2 [K04962]
  RYR3 (139005618): ryanodine receptor 3 [K04963]
  KCNJ3 (139015310): potassium inwardly-rectifying channel subfamily J member 3 [K04997]
  KCNJ5 (138997578): potassium inwardly-rectifying channel subfamily J member 5 [K04999]
  KCNJ6 (139004293): potassium inwardly-rectifying channel subfamily J member 6 [K05000]
  KCNJ9 (138995840): potassium inwardly-rectifying channel subfamily J member 9 [K05002]
  GRIA1 (139010296): glutamate receptor 1 [K05197]
  GRIA2 (139010663): glutamate receptor 2 [K05198]
  GRIA4 (139017501): glutamate receptor 4 [K05200]
  GRIN1 (139020598): glutamate receptor ionotropic, NMDA 1 [K05208]
  GRIN2A (139009062): glutamate receptor ionotropic, NMDA 2A [K05209]
  GRIN2B (139007316): glutamate receptor ionotropic, NMDA 2B [K05210]
  GRIN2C (138994566): glutamate receptor ionotropic, NMDA 2C [K05211]
  GRIN2D (138999735): glutamate receptor ionotropic, NMDA 2D [K05212]
  ADCYAP1 (139013989): pituitary adenylate cyclase-activating polypeptide [K05262]
  PLCB4 (139013699): (RefSeq) 1-phosphatidylinositol 4,5-bisphosphate phosphodiesterase beta-4 isoform X1 [K05858; EC 3.1.4.11]
  PLCB1 (139013700): (RefSeq) 1-phosphatidylinositol 4,5-bisphosphate phosphodiesterase beta-1 isoform X1 [K05858; EC 3.1.4.11]
  PLCB2 (139017029): (RefSeq) 1-phosphatidylinositol 4,5-bisphosphate phosphodiesterase beta-2 isoform X1 [K05858; EC 3.1.4.11]
  PLCB3 (139018698): (RefSeq) 1-phosphatidylinositol 4,5-bisphosphate phosphodiesterase beta-3 isoform X1 [K05858; EC 3.1.4.11]
  CREB1 (139014962): cyclic AMP-responsive element-binding protein 1 [K05870]
  PRKG1 (139021923): cGMP-dependent protein kinase 1 [K07376; EC 2.7.11.12]
  RASD1 (138993952): RAS, dexamethasone-induced Ras-related protein 1 [K07843]
  ADCY1 (139016597): adenylate cyclase 1 [K08041; EC 4.6.1.1]
  ADCY2 (139008573): adenylate cyclase 2 [K08042; EC 4.6.1.1]
  ADCY3 (139019732): adenylate cyclase 3 [K08043; EC 4.6.1.1]
  ADCY4 (139018554): adenylate cyclase 4 [K08044; EC 4.6.1.1]
  ADCY5 (139003913): adenylate cyclase 5 [K08045; EC 4.6.1.1]
  ADCY6 (139007180): adenylate cyclase 6 [K08046; EC 4.6.1.1]
  ADCY7 (138997007): adenylate cyclase 7 [K08047; EC 4.6.1.1]
  ADCY8 (138993237): adenylate cyclase 8 [K08048; EC 4.6.1.1]
  ADCY9 (139009105): adenylate cyclase 9 [K08049; EC 4.6.1.1]
  GUCY1A1 (139010669): guanylate cyclase soluble subunit alpha [K12318; EC 4.6.1.2]
  GUCY1A2 (139017497): guanylate cyclase soluble subunit alpha [K12318; EC 4.6.1.2]
  139006237: guanylate cyclase soluble subunit beta [K12319; EC 4.6.1.2]
  GUCY1B1 (139010668): guanylate cyclase soluble subunit beta [K12319; EC 4.6.1.2]
  NOS1 (138997673): nitric-oxide synthase, brain [K13240; EC 1.14.13.39]
  138995598: carboxyl-terminal PDZ ligand of neuronal nitric oxide synthase protein-like isoform X1 [K16513]
  PRKG2 (138994305): cGMP-dependent protein kinase 2 [K19477; EC 2.7.11.12]
  PRKCB (139009377): classical protein kinase C beta type [K19662; EC 2.7.11.13]
  PRKCG (138999683): classical protein kinase C gamma type [K19663; EC 2.7.11.13]
  PER1 (138994728): period circadian protein 1 [K21944]
  PER3 (139002832): period circadian protein 3 [K21945]
